Molybdopterin biosynthesis in Cyclobacterium marinum DSM 745

Class: Cofactor biosynthesis. Proteins placed by automatic annotation (unreviewed entries).

Member: molybdopterin molybdotransferase (EC 2.10.1.1). Genes: Cycma_4121 (G0J845)
  adenylyl-molybdopterin + molybdate = Mo-molybdopterin + AMP + H(+) [RHEA:35047]
Member: GTP 3',8-cyclase (EC 4.1.99.22). Genes: Cycma_4122 (G0J846)
  GTP + AH2 + S-adenosyl-L-methionine = (8S)-3',8-cyclo-7,8-dihydroguanosine 5'-triphosphate + 5'-deoxyadenosine + L-methionine + A + H(+) [RHEA:49576]
Member: cyclic pyranopterin monophosphate synthase (EC 4.6.1.17). Genes: Cycma_4794 (G0J5N0)
  (8S)-3',8-cyclo-7,8-dihydroguanosine 5'-triphosphate = cyclic pyranopterin phosphate + diphosphate [RHEA:49580]
